Clusters of the STRING functional association network
Organism: Priestia endophytica

Mixed, incl. Ribosome biogenesis, and Chromosome partition: BEH_05290, BEH_05915, BEH_07615, rlmN, plsY, smc, BEH_18405, BEH_18410, rsgA, BEH_18425, BEH_18430, BEH_18435, fmt, priA, BEH_18450, gmk, BEH_18465, BEH_18470, coaD, BEH_18730, BEH_18735, gpsA, engA, BEH_18940, cmk, BEH_19065, scpB, scpA, BEH_21610
Mixed, incl. Pseudouridine synthase, RsuA/RluB/E/F, and Small GTP-binding protein domain: BEH_05290, BEH_05915, plsY, smc, gpsA, engA, BEH_18940, cmk, BEH_19065, scpB, scpA, BEH_21610
Mixed, incl. Pseudouridine synthase, RsuA/RluB/E/F, and Chromosome partition: smc, engA, cmk, BEH_19065, scpB, scpA, BEH_21610
50S ribosome-binding GTPase, and Phosphate acyltransferases: BEH_05290, BEH_05915, plsY, gpsA, BEH_18940
Mixed, incl. Protein dephosphorylation, and rRNA methyltransferase activity: BEH_07615, rlmN, BEH_18410, rsgA, BEH_18425, BEH_18430, BEH_18435, fmt, priA, BEH_18450
rRNA methyltransferase activity, and Formyl transferase-like, C-terminal domain superfamily: rlmN, BEH_18435, fmt, priA, BEH_18450
Mixed, incl. Isoprene biosynthesis, and DNA catabolic process: ipk, BEH_00540, BEH_00545, mcsB, BEH_00555, radA, disA, BEH_00570, ispD, ispF, mrnC, BEH_00605, BEH_00610, BEH_00615, dxr, BEH_19500, argR, BEH_19510, dxs, BEH_19520, xseB, xseA, nusB, ispG, ispH
Isoprene biosynthesis, and DNA catabolic process: ipk, ispD, ispF, dxr, BEH_19500, argR, BEH_19510, dxs, BEH_19520, xseB, xseA, nusB, ispG, ispH
Mixed, incl. DNA catabolic process, and NusB family: BEH_19510, dxs, BEH_19520, xseB, xseA, nusB
Isopentenyl diphosphate metabolic process: ipk, ispD, ispF, dxr, ispG, ispH
Mixed, incl. UvrB/uvrC motif, and PIN domain: BEH_00540, BEH_00545, mcsB, BEH_00555, radA, disA, BEH_00570
Glycine catabolic process: BEH_13970, gcvPB, gcvPA, gcvT, gcvH
Mostly uncharacterized, incl. Ribosomal large subunit binding, and rRNA processing: BEH_00305, rnmV, rsmA, BEH_00325, BEH_00330, BEH_00345, BEH_00350, spoVG, pth, BEH_00380, mfd, BEH_00395, BEH_00400, BEH_00405, BEH_00425, coaX, hslO, BEH_13070, polC, BEH_18480, tmcAL, BEH_22720, BEH_23775, BEH_24030, BEH_24035, ychF, BEH_24065, BEH_24070, BEH_24075
Mostly uncharacterized, incl. rRNA processing, and UTP metabolic process: BEH_00305, rnmV, rsmA, BEH_00325, BEH_00330, BEH_00345, BEH_00350, spoVG, pth, BEH_00380, mfd, BEH_00395, BEH_00400, BEH_00405, BEH_00425, coaX, hslO, BEH_13070, BEH_18480, BEH_22720
Mostly uncharacterized, incl. UTP metabolic process, and UvrABC system, subunit B: pth, BEH_00380, mfd, BEH_00395, BEH_00400, BEH_00405, BEH_00425, coaX, hslO, BEH_13070, BEH_18480
Mixed, incl. UTP metabolic process, and UvrABC system, subunit B: pth, BEH_00380, mfd, BEH_00395, BEH_00400, BEH_00425
Mixed, incl. Cellular response to heat, and Pantothenate kinase activity: BEH_00405, coaX, hslO, BEH_13070, BEH_18480
Mixed, incl. Endoribonuclease L-PSP, and Negative regulation of small molecule metabolic process: BEH_00330, BEH_00345, BEH_00350, spoVG, BEH_22720
Mixed, incl. OBG-type guanine nucleotide-binding (G) domain, and Mechanosensitive ion channel YbiO: BEH_23775, ychF, BEH_24065, BEH_24070, BEH_24075
Mostly uncharacterized, incl. Small ribosomal subunit rRNA binding, and ADP binding: BEH_02340, BEH_20000, BEH_20005, BEH_20025, BEH_20030, BEH_20035, recO, era, BEH_20050, BEH_20055, ybeY, BEH_20065, BEH_20070, BEH_20085, BEH_20090, BEH_20095, BEH_20100, BEH_20110
Mixed, incl. K Homology domain, and Pyrimidine nucleoside metabolic process: recO, era, BEH_20050, BEH_20055, ybeY, BEH_20065, BEH_20070, BEH_20085, BEH_20090, BEH_20095
Mixed, incl. K Homology domain, type 2, and Pyrimidine nucleoside metabolic process: era, BEH_20050, BEH_20055, ybeY, BEH_20065
Mixed, incl. ADP binding, and Catabolite repression: BEH_20000, BEH_20005, BEH_20025, BEH_20030, BEH_20035
Mixed, incl. Peptidoglycan metabolic process, and NlpC/P60 family: BEH_00080, BEH_00310, BEH_00420, ddl, murF, BEH_02200, BEH_02430, BEH_03160, BEH_03510, BEH_04935, BEH_05325, BEH_05480, gpsB, BEH_06300, BEH_08295, ddl-2, BEH_14780, BEH_14870, BEH_15960, BEH_16095, BEH_16270, BEH_18555, BEH_18560, BEH_18565, sepF, BEH_18575, BEH_18580, ftsZ, ftsA, divIB, murB, murG, BEH_18630, murD, mraY, murE, BEH_18650, BEH_18655, BEH_19030, BEH_19870, BEH_19875, BEH_19880, BEH_20415, murC, BEH_22580, BEH_22930, BEH_22935, ftsE, BEH_23295, murA, murA-2, BEH_23645
Peptidoglycan biosynthesis, and Cell division site: BEH_00420, ddl, murF, BEH_03160, BEH_05325, BEH_05480, gpsB, BEH_06300, ddl-2, BEH_18555, BEH_18560, BEH_18565, sepF, BEH_18575, BEH_18580, ftsZ, ftsA, divIB, murB, murG, BEH_18630, murD, mraY, murE, BEH_18650, BEH_18655, BEH_19870, BEH_19875, BEH_19880, murC, BEH_22580, murA, murA-2, BEH_23645
Peptidoglycan biosynthesis, and Cell cycle protein: BEH_00420, ddl, murF, BEH_03160, BEH_05325, BEH_05480, gpsB, BEH_06300, ddl-2, divIB, murB, murG, BEH_18630, murD, mraY, murE, BEH_18650, BEH_18655, BEH_19870, BEH_19875, BEH_19880, murC, BEH_22580, murA, murA-2, BEH_23645
Penicillin binding, and Cell cycle protein: BEH_03160, BEH_05325, BEH_05480, gpsB, BEH_06300, BEH_18630, BEH_18650, BEH_18655, BEH_19870, BEH_19875, BEH_19880, BEH_23645
Lactate metabolic process, and Lactate transport: BEH_01285, BEH_04725, BEH_04730, BEH_04770, lutA, lutB, lutC, lutA-2, lutB-2, lutC-2, BEH_12230, ldh, BEH_14010, fni
PASTA domain, and Transglycosylase: BEH_03160, BEH_18630, BEH_18650, BEH_18655, BEH_23645
Mixed, incl. Lactate transport, and FAD binding domain: BEH_01285, BEH_04725, BEH_04730, BEH_04770, BEH_12230, ldh, fni
Penicillin binding, and DivIVA domain: BEH_05480, gpsB, BEH_06300, BEH_19870, BEH_19875
Peptidoglycan synthesis: ddl, murF, ddl-2, murB, murG, murD, mraY, murE, murC, BEH_22580, murA-2
UDP-N-acetylmuramoylalanyl-D-glutamate-2,6-diaminopimelate ligase, and Glycosyl transferase family 4: murG, murD, mraY, murE, BEH_22580
Mixed, incl. Adenosine deaminase activity, and Alanine racemase, N-terminal: BEH_18560, BEH_18565, sepF, BEH_18575, BEH_18580
Mixed, incl. Ami_3, and NlpC/P60 family: BEH_00080, BEH_00310, BEH_02200, BEH_02430, BEH_03510, BEH_04935, BEH_14780, BEH_14870, BEH_15960, BEH_16095, BEH_16270, BEH_19030, BEH_20415, BEH_22930, BEH_22935, ftsE, BEH_23295
Ami_3, and NlpC/P60 family: BEH_00080, BEH_02200, BEH_03510, BEH_14870, BEH_15960, BEH_16095, BEH_16270, BEH_19030, BEH_20415, BEH_23295
Ami_3: BEH_03510, BEH_14870, BEH_15960, BEH_16270, BEH_20415
Mixed, incl. 3D domain, and Single-species biofilm formation: BEH_00310, BEH_02430, BEH_14780, BEH_22930, BEH_22935, ftsE
Mixed, incl. Horizontal gene transfer, and Cell morphogenesis: cinA, BEH_17875, BEH_17880, BEH_17885, BEH_18255, BEH_19720, BEH_19725, BEH_19730, BEH_19735, BEH_19740, BEH_19745, BEH_19750, BEH_19755, BEH_20190, BEH_20200, BEH_20590, minC, BEH_20600, BEH_20605, BEH_20610, BEH_20615, BEH_20620, BEH_20625, BEH_20630, BEH_20635, BEH_20640, BEH_20645, BEH_20650, BEH_23075, BEH_23080, BEH_23340
Mixed, incl. Cell morphogenesis, and Pilus assembly: cinA, BEH_17875, BEH_17880, BEH_17885, BEH_20590, minC, BEH_20600, BEH_20605, BEH_20610, BEH_20615, BEH_20620, BEH_20625, BEH_20630, BEH_20635, BEH_20640, BEH_20650, BEH_23340
